Pathway: Biosynthesis of type II polyketide products - Streptomyces glycanivorans
KEGG pathway sgly01057
Organism: Streptomyces glycanivorans (Prokaryotes > Bacteria > Actinomycetota > Streptomyces)
The steps and any description are KEGG's general ones. This genome's genes are matched to them by orthology.
Only part of this genome's gene assignments is listed here.
Class: Metabolism > Metabolism of terpenoids and polyketides

[Reactions]
  Pretetramid => 6-Methylpretetramide. S-Adenosyl-L-methionine + Pretetramid <=> S-Adenosyl-L-homocysteine + 6-Methylpretetramide (R09189, EC 2.1.1.-). Catalysed by C-methyltransferase: P8A20_35115.
  Nonaketamide monocyclic intermediate <=> Nonaketamide tricyclic intermediate (R09188). Catalysed by cyclase: P8A20_31055.
  7,9,12-Decaketide intermediate 3 <=> Deoxynogalonate (R09325). Catalysed by cyclase: P8A20_31055.
  7,9,12-Decaketide intermediate 6 <=> 12-Deoxyaklanonic acid (R09326). Catalysed by cyclase: P8A20_31055.
  7,9,12-Decaketide intermediate 3 <=> UWM6 (R09340). Catalysed by cyclase: P8A20_33860.
  7,12-Decaketide intermediate 1 <=> Decaketide tricyclic intermediate (R09350). Catalysed by cyclase: P8A20_31055.

[Other genes on the map]
  P8A20_25385: flavin reductase family protein [K21297; EC 1.5.1.36]
